MapMan bin: Protein modification > phosphorylation > CMGC protein kinase superfamily > CDK protein kinase families > protein kinase (CDK9)
Species: Magnolia biondii
Database: MapMan bin assignment (PLAZA 5.0)
Identifier: 18.4.3.1.8
Parent bin: Protein modification > phosphorylation > CMGC protein kinase superfamily > CDK protein kinase families

Genes assigned to this bin (8):
- MBI03_g28432_MAGBIO
- MBI03_g36666_MAGBIO
- MBI06_g06671_MAGBIO
- MBI06_g36218_MAGBIO
- MBI07_g24758_MAGBIO
- MBI07_g30181_MAGBIO
- MBI19_g15945_MAGBIO
- MBI19_g28318_MAGBIO
